Organism: Alkalispirochaeta americana. Proteins placed by automatic annotation (unreviewed entries).

Sub-pathway: UMP from uridine
Step 1 of 1: uridine/cytidine kinase (EC 2.7.1.48). Genes: SAMN05920897_11376 (A0A1N6V013)
  cytidine + ATP = CMP + ADP + H(+) [RHEA:24674]
  uridine + ATP = UMP + ADP + H(+) [RHEA:16825]

Pathway: UMP biosynthesis via salvage pathway (pyrimidine metabolism) in Alkalispirochaeta americana.
